Organism: Marchantia polymorpha
Source: MapMan bin assignment (MapMan store resource 538)

Subunit (1):
mapoly0027s0073

Subunit beta (1):
mapoly0008s0179

MapMan bin: Amino acid metabolism > amino acid degradation > branched-chain amino acids > branched-chain alpha-keto acid dehydrogenase complex > E1 2-oxoisovalerate dehydrogenase subcomplex
Identifier: 4.6.7.2.1
Parent bin: Amino acid metabolism > amino acid degradation > branched-chain amino acids > branched-chain alpha-keto acid dehydrogenase complex
Child terms with annotated genes: Amino acid metabolism > amino acid degradation > branched-chain amino acids > branched-chain alpha-keto acid dehydrogenase complex > E1 2-oxoisovalerate dehydrogenase subcomplex > subunit alpha (1); Amino acid metabolism > amino acid degradation > branched-chain amino acids > branched-chain alpha-keto acid dehydrogenase complex > E1 2-oxoisovalerate dehydrogenase subcomplex > subunit beta (1)
